Organism: Brachypodium distachyon
Source: MapMan bin assignment (PLAZA 5.0)

Genes assigned to this bin (6):
Bradi3g11066, LOC100825299, LOC100835503, LOC100839780, LOC100842372, LOC100844991

MapMan bin: Solute transport > carrier-mediated transport > CDF superfamily > CaCA family > cation antiporter (CAX)
Identifier: 24.2.9.1.1
Parent bin: Solute transport > carrier-mediated transport > CDF superfamily > CaCA family
